UMP biosynthesis via de novo pathway in Cupriavidus gilardii J11

Class: Pyrimidine metabolism. Proteins placed by automatic annotation (unreviewed entries).

Sub-pathway: (S)-dihydroorotate from bicarbonate
Step 1 of 3: carbamoyl-phosphate synthase (glutamine-hydrolyzing) (EC 6.3.5.5); glutaminase (EC 3.5.1.2). Genes: carA (L602_000200001030, A0A562BNM1)
  hydrogencarbonate + L-glutamine + 2 ATP + H2O = carbamoyl phosphate + L-glutamate + 2 ADP + phosphate + 2 H(+) [RHEA:18633]
  L-glutamine + H2O = L-glutamate + NH4(+) [RHEA:15889]
Step 1 of 3: carbamoyl-phosphate synthase (glutamine-hydrolyzing) (EC 6.3.5.5); carbamoyl-phosphate synthase (ammonia) (EC 6.3.4.16). Genes: carB (L602_000200001010, A0A562BP59)
  hydrogencarbonate + L-glutamine + 2 ATP + H2O = carbamoyl phosphate + L-glutamate + 2 ADP + phosphate + 2 H(+) [RHEA:18633]
  hydrogencarbonate + NH4(+) + 2 ATP = carbamoyl phosphate + 2 ADP + phosphate + 2 H(+) [RHEA:18029]
Step 2 of 3: aspartate carbamoyltransferase (EC 2.1.3.2). Genes: pyrB (L602_002000000450, A0A562BNE3)
  carbamoyl phosphate + L-aspartate = N-carbamoyl-L-aspartate + phosphate + H(+) [RHEA:20013]
Step 3 of 3: dihydroorotase (EC 3.5.2.3). Genes: pyrC (L602_000300001550, A0A562BGA9)
  (S)-dihydroorotate + H2O = N-carbamoyl-L-aspartate + H(+) [RHEA:24296]

Sub-pathway: orotate from (S)-dihydroorotate (quinone route)
Step 1 of 1: dihydroorotate dehydrogenase (quinone) (EC 1.3.5.2). Genes: pyrD (L602_000500000760, A0A562B6B4)
  (S)-dihydroorotate + a quinone = orotate + a quinol [RHEA:30187]

Sub-pathway: UMP from orotate
Step 1 of 2: orotate phosphoribosyltransferase (EC 2.4.2.10). Genes: pyrE (L602_001600000810, A0A562BRU8)
  orotidine 5'-phosphate + diphosphate = orotate + 5-phospho-alpha-D-ribose 1-diphosphate [RHEA:10380]
Step 2 of 2: orotidine-5'-phosphate decarboxylase (EC 4.1.1.23). Genes: pyrF (L602_000900000390, A0A562B0M7)
  orotidine 5'-phosphate + H(+) = UMP + CO2 [RHEA:11596]
